1380685.3 (emmamglass/ProbioticsAndWomensHealth): Geraniol degradation
Organism: Kroppenstedtia pulmonis
6 reactions and 5 genes.
The model file names no subsystems; reactions are grouped by the subsystem or pathway that their identifiers have in BiGG, VMH, KEGG or MetaCyc, so a group may be only a fragment of its pathway.
Identifiers like malg:MALG_03862 are KEGG genes, often of other species, which seem to stand in for this genome's matching genes.

1. rxn07876, EC 1.2.1.-
   (R)-(+)-Citronellal + H2O + NAD <=> Citronellate + NADH + 2 H+  (cytosol)
   Genes: malg:MALG_03862

2. rxn07885, EC 1.2.1.-
   (S)-(-)-Citronellal + H2O + NAD <=> NADH + 2 H+ + Citronellate  (cytosol)
   Genes: malg:MALG_03862

3. 3-Hydroxy-3-(4-Methylpent-3-En-1-Yl)Glutaryl-Coa Acetate-Lyase (7-Methyl-3-Oxooct-6-Enoyl-Coa-Forming), EC 4.1.3.26, 4.1.3.4
   3-Hydroxy-3-(4-methylpent-3-en-1-yl)glutaryl-CoA <=> 7-Methyl-3-oxo-6-octenoyl-CoA + Acetate  (cytosol)
   Genes: kpul:GXN76_10055

4. 7-methyl-3-oxo-6-octenoyl-CoA:acetyl-CoA C-acyltransferase, EC 2.3.1.-, 2.3.1.16
   CoA + 7-Methyl-3-oxo-6-octenoyl-CoA <=> 5-Methylhex-4-enoyl-CoA + Acetyl-CoA  (cytosol)
   Genes: kpul:GXN76_02150 or kpul:GXN76_08935

5. 3-methylcrotonyl-CoA:acetyl-CoA C-acyltransferase, EC 2.3.1.-, 2.3.1.16
   5-Methyl-3-oxo-4-hexenoyl-CoA + CoA <=> Dimethylacryloyl-CoA + Acetyl-CoA  (cytosol)
   Genes: kpul:GXN76_02150 or kpul:GXN76_08935

6. 3-hydroxy-5-methylhex-4-enoyl-CoA hydro-lyase, EC 4.2.1.-, 4.2.1.17
   (2E)-5-Methylhexa-2,4-dienoyl-CoA + H2O <=> 3-Hydroxy-5-methylhex-4-enoyl-CoA  (cytosol)
   Genes: kpul:GXN76_03215

Genes: malg:MALG_03862, kpul:GXN76_10055, kpul:GXN76_02150, kpul:GXN76_08935, kpul:GXN76_03215